Organism: Moraxella porci DSM 25326. Proteins placed by automatic annotation (unreviewed entries).

Member: cytochrome-c oxidase (EC 7.1.1.9). Genes: B0681_00345 (A0A1T0CW72)
  4 Fe(II)-[cytochrome c] + O2 + 8 H(+)(in) = 4 Fe(III)-[cytochrome c] + 2 H2O + 4 H(+)(out) [RHEA:11436]
Other members. Genes: B0681_00360 (A0A1T0CVK1)

Pathway: oxidative phosphorylation (energy metabolism) in Moraxella porci DSM 25326.
